Dimethylallyl diphosphate biosynthesis in Lachnospira eligens ATCC 27750

Class: Isoprenoid biosynthesis. Proteins placed by automatic annotation (unreviewed entries).

Sub-pathway: dimethylallyl diphosphate from (2E)-4-hydroxy-3-methylbutenyl diphosphate
Step 1 of 1: 4-hydroxy-3-methylbut-2-enyl diphosphate reductase (EC 1.17.7.4). Genes: ispH (EUBELI_00929, C4Z5S1)
  isopentenyl diphosphate + 2 oxidized [2Fe-2S]-[ferredoxin] + H2O = (2E)-4-hydroxy-3-methylbut-2-enyl diphosphate + 2 reduced [2Fe-2S]-[ferredoxin] + 2 H(+) [RHEA:24488]
  dimethylallyl diphosphate + 2 oxidized [2Fe-2S]-[ferredoxin] + H2O = (2E)-4-hydroxy-3-methylbut-2-enyl diphosphate + 2 reduced [2Fe-2S]-[ferredoxin] + 2 H(+) [RHEA:24825]
